# Phytohormone action > brassinosteroid > conjugation and degradation > brassinosteroid hydroxylase (CYP72B)

Organism: Lotus japonicus
Source: MapMan bin assignment (MapMan store resource 543)

Genes assigned to this bin (1):
- lotjagi4g1v0267200

Identifier: 11.3.3.2
Parent bin: Phytohormone action > brassinosteroid > conjugation and degradation
